Fe-Mo cofactor biosynthesis in Chitinophaga skermanii

Class: Cofactor biosynthesis. Proteins placed by automatic annotation (unreviewed entries).

Other members. Genes: LX64_00975 (A0A327R366)
